A KEGG organism pathway
Organism: Arcobacter acticola (Prokaryotes > Bacteria > Campylobacterota > Arcobacter)
The steps and any description are KEGG's general ones. This genome's genes are matched to them by orthology.

Genes:
- AACT_0230: two-component system response regulator [K18344]
- AACT_2052: two-component system response regulator [K18344]
- AACT_2304: two-component system response regulator [K18344]
- ddlA (AACT_0988): D-alanine--D-alanine ligase [K01921; EC 6.3.2.4]
- alr (AACT_1029): alanine racemase [K01775; EC 5.1.1.1]
- AACT_1837: alanine racemase [K01775; EC 5.1.1.1]
- murF (AACT_0990): D-alanyl-D-alanine-adding enzyme [K01929; EC 6.3.2.10]
- mraY (AACT_2545): phospho-N-acetylmuramoyl-pentapeptide transferase [K01000; EC 2.7.8.13]
- murG (AACT_2555): N-acetylglucosaminyl transferase [K02563; EC 2.4.1.227]

This pathway is Vancomycin resistance - Arcobacter acticola.
KEGG pathway paco01502
Class: Human Diseases > Drug resistance: antimicrobial

Vancomycin (VCM) is a glycopeptide antibiotic agent that inhibits the synthesis of peptidolgycan in the production of bacterial cell walls. It is active in most Gram-positive bacteria and acts by binding to the D-Ala-D-Ala C-terminus of pentapeptide, thus blocking the addition of subunits to the peptidoglycan backbone. The resistance to VCM was first described among enterococci in the late 1980s in Europe. Subsequently, vancomycin-resistant enteococci (VRE) have been observed in many countries. The genes encoding resistance are carried on plasmids that can tranfer themselves from cell to cell and on tranponsons that can jump from plamids to the chromosome. Up to now, at least six resistance operon types are characterized, namely VanA, VanB, VanC, VanD, VanE and VanG. The VanA and VanB operons are detected on plasmids or in the chromosome, whereas the rest are found in the chromosome. In addition, Streptomyces, which is non-pathogenic, non-glycopeptide-producing actinomycete, also shows high-level resistance to VCM. In Streptomyces, novel genes (vanK and vanJ) are characterized with no counterparts found in the resistance clusters of pathogenic bacteria. The expression of vancomycin resistance pathway is induced by the VanS-VanR two component system, and D-Ala-D-Lac or D-Ala-D-Ser dipsipeptides are formed in place of D-Ala-D-Ala dipeptide. Thus, VCM cannot bind to pentadepsipeptide[D-Lac] or pentadepsipeptide[D-Ser]. The D-Ala-D-Lac variation shows high levels of resistance to VCM, especially in VanA type, wheras the D-Ala-D-Ser variation shows low levels of resistance. The modified pepidoglycan can interact with cross-linking enzymes (PBPs), thus cell wall is successfully formed.
